Reactions with no subsystem in unclassified Sutterellaceae (metagenomic species pangenome msp_0984) (part 2 of 2)
Subsystem of Gut microbiome atlas model msp_0984, a genome-scale metabolic model of unclassified Sutterellaceae (metagenomic species pangenome msp_0984). It holds 294 reactions.

140. Formyl-L-methionyl peptide amidohydrolase (rxn06947), EC 3.5.1.88
   H2O + Formyl-L-methionyl peptide ⇌ Formate + H+ + Methionyl peptide  (cytosol)

141. rubredoxin:superoxide oxidoreductase (rxn06958), EC 1.15.1.2
   2 H+ + O2- + Reduced rubredoxin ⇌ H2O2 + Oxidized rubredoxin  (cytosol)

142. N-carbamoyl-L-amino acid amidohydrolase (rxn06968), EC 3.5.1.87
   H2O + H+ + N-Carbamoyl-L-amino acid ⇌ CO2 + NH3 + L-Amino acid  (cytosol)

143. rxn07056, EC 3.5.1.1, 3.5.1.2, 3.5.1.3, 3.5.1.4, 3.5.1.5, 3.5.1.6, 3.5.1.12, 3.5.1.19, 3.5.1.20, 3.5.1.29, 3.5.1.30, 3.5.1.35, 3.5.1.38, 3.5.1.42, 3.5.1.43, 3.5.1.44
   H2O + Amide → NH3 + Carboxylic acid  (cytosol)

144. NADH:quinone oxidoreductase (rxn07251), EC 1.6.5.2
   NADH + H+ + Chinone → NAD + Quinol  (cytosol)

145. rxn07846, EC 4.6.1.-
   2 GTP ⇌ 2 PPi + cdiGMP  (cytosol)

146. 3-oxoacyl-[acyl-carrier-protein] reductase (n-C12:1) (rxn07987), EC 1.1.1.100
   NADPH + H+ + 3-oxo-cis-dodec-5-enoyl-[acyl-carrier protein] → NADP + (R)-3-hydroxy-cis-dodec-5-enoyl-[acyl-carrier protein]  (cytosol)

147. 3-oxoacyl-[acyl-carrier-protein] reductase (n-C14:1) (rxn07989), EC 1.1.1.100
   NADPH + H+ + 3-oxo-cis-myristol-7-eoyl-[acyl-carrier protein] → NADP + (R)-3-hydroxy-cis-myristol-7-eoyl-[acyl-carrier protein]  (cytosol)

148. 3-oxoacyl-[acyl-carrier-protein] reductase (n-C16:1) (rxn07991), EC 1.1.1.100
   NADPH + H+ + 3-oxo-cis-palm-9-eoyl-[acyl-carrier protein] → NADP + (R)-3-hydroxy-cis-palm-9-eoyl-[acyl-carrier protein]  (cytosol)

149. 3-oxoacyl-[acyl-carrier-protein] reductase (n-C18:0) (rxn07992), EC 1.1.1.100
   NADPH + H+ + 3-Oxooctadecanoyl-[acyl-carrier protein] → NADP + R-3-Hydroxyoctadecanoyl-acyl-carrierprotein-  (cytosol)

150. 3-oxoacyl-[acyl-carrier-protein] reductase (n-C18:1) (rxn07993), EC 1.1.1.100
   NADPH + H+ + 3-oxo-cis-vacc-11-enoyl-[acyl-carrier protein] → NADP + (R)-3-hydroxy-cis-vacc-11-enoyl-[acyl-carrier protein]  (cytosol)

151. 3-oxoacyl-[acyl-carrier-protein] reductase (n-C4:0) (rxn07994), EC 1.1.1.100
   NADPH + H+ + Acetoacetyl-ACP → NADP + (R)-3-Hydroxyacyl-[acyl-carrier protein]  (cytosol)

152. adentylate kinase (ITP) (rxn08067), EC 2.7.4.3
   AMP + ITP ⇌ ADP + IDP  (cytosol)

153. 1-tetradecanoyl-sn-glycerol 3-phosphate O-acyltransferase (n-C12:0) (rxn08083), EC 2.3.1.51
   Dodecanoyl-ACP + 1-dodecanoyl-sn-glycerol 3-phosphate → ACP + 1,2-didodecanoyl-sn-glycerol 3-phosphate  (cytosol)

154. 1-tetradec-7-enoyl-sn-glycerol 3-phosphate O-acyltransferase (n-C14:1) (rxn08085), EC 2.3.1.51
   Tetradecenoyl-ACP + 1-tetradec-7-enoyl-sn-glycerol 3-phosphate ⇌ ACP + 1,2-ditetradec-7-enoyl-sn-glycerol 3-phosphate  (cytosol)

155. 1-octadec-7-enoyl-sn-glycerol 3-phosphate O-acyltransferase (n-C18:1) (rxn08089), EC 2.3.1.51
   Octadecenoyl-ACP + 1-octadec-11-enoyl-sn-glycerol 3-phosphate ⇌ ACP + 1,2-dioctadec-11-enoyl-sn-glycerol 3-phosphate  (cytosol)

156. CDP-diacylglycerol synthetase (n-C18:1) (rxn08312), EC 2.7.7.41
   CTP + 1,2-dioctadec-11-enoyl-sn-glycerol 3-phosphate ⇌ PPi + CDP-1,2-dioctadec-11-enoylglycerol  (cytosol)

157. Phosphatidylserine syntase (n-C18:1) (rxn09211), EC 2.7.8.8
   L-Serine + CDP-1,2-dioctadec-11-enoylglycerol → CMP + H+ + phosphatidylserine dioctadec-11-enoyl  (cytosol)

158. Phosphatidylserine decarboxylase (n-C18:1) (rxn09203), EC 4.1.1.65
   2 H+ + phosphatidylserine dioctadec-11-enoyl ⇌ CO2 + phosphatidylethanolamine dioctadec-11-enoyl  (cytosol)

159. CDP-diacylglycerol synthetase (n-C14:1) (rxn08308), EC 2.7.7.41
   CTP + 1,2-ditetradec-7-enoyl-sn-glycerol 3-phosphate ⇌ PPi + CDP-1,2-ditetradec-7-enoylglycerol  (cytosol)

160. Phosphatidylserine syntase (n-C14:1) (rxn09207), EC 2.7.8.8
   L-Serine + CDP-1,2-ditetradec-7-enoylglycerol → CMP + H+ + phosphatidylserine ditetradec-7-enoyl  (cytosol)

161. Phosphatidylserine decarboxylase (n-C14:1) (rxn09199), EC 4.1.1.65
   2 H+ + phosphatidylserine ditetradec-7-enoyl ⇌ CO2 + phosphatidylethanolamine ditetradec-7-enoyl  (cytosol)

162. CDP-diacylglycerol synthetase (n-C12:0) (rxn08306), EC 2.7.7.41
   CTP + 1,2-didodecanoyl-sn-glycerol 3-phosphate ⇌ PPi + CDP-1,2-didodecanoylglycerol  (cytosol)

163. Phosphatidylserine syntase (n-C12:0) (rxn09205), EC 2.7.8.8
   L-Serine + CDP-1,2-didodecanoylglycerol → CMP + H+ + phosphatidylserine didodecanoyl  (cytosol)

164. Phosphatidylserine decarboxylase (n-C12:0) (rxn09197), EC 4.1.1.65
   2 H+ + phosphatidylserine didodecanoyl ⇌ CO2 + phosphatidylethanolamine didodecanoyl  (cytosol)

165. 1-tetradecanoyl-sn-glycerol 3-phosphate O-acyltransferase (n-C14:0) (rxn08084), EC 2.3.1.51
   Myristoyl-ACP + 1-tetradecanoyl-sn-glycerol 3-phosphate → ACP + 1,2-ditetradecanoyl-sn-glycerol 3-phosphate  (cytosol)

166. CDP-diacylglycerol synthetase (n-C14:0) (rxn08307), EC 2.7.7.41
   CTP + 1,2-ditetradecanoyl-sn-glycerol 3-phosphate ⇌ PPi + CDP-1,2-ditetradecanoylglycerol  (cytosol)

167. Phosphatidylserine syntase (n-C14:0) (rxn09206), EC 2.7.8.8
   L-Serine + CDP-1,2-ditetradecanoylglycerol → CMP + H+ + phosphatidylserine ditetradecanoyl  (cytosol)

168. Phosphatidylserine decarboxylase (n-C14:0) (rxn09198), EC 4.1.1.65
   2 H+ + phosphatidylserine ditetradecanoyl ⇌ CO2 + phosphatidylethanolamine ditetradecanoyl  (cytosol)

169. 1-hexadecanoyl-sn-glycerol 3-phosphate O-acyltransferase (n-C16:0) (rxn08086), EC 2.3.1.51
   Palmitoyl-ACP + 1-hexadecanoyl-sn-glycerol 3-phosphate → ACP + 1,2-dihexadecanoyl-sn-glycerol 3-phosphate  (cytosol)

170. CDP-diacylglycerol synthetase (n-C16:0) (rxn08309), EC 2.7.7.41
   CTP + 1,2-dihexadecanoyl-sn-glycerol 3-phosphate ⇌ PPi + CDP-1,2-dihexadecanoylglycerol  (cytosol)

171. Phosphatidylserine syntase (n-C16:0) (rxn09208), EC 2.7.8.8
   L-Serine + CDP-1,2-dihexadecanoylglycerol → CMP + H+ + phosphatidylserine dihexadecanoyl  (cytosol)

172. Phosphatidylserine decarboxylase (n-C16:0) (rxn09200), EC 4.1.1.65
   2 H+ + phosphatidylserine dihexadecanoyl ⇌ CO2 + phosphatidylethanolamine dihexadecanoyl  (cytosol)

173. Biotin synthase (rxn08180), EC 2.8.1.6
   S-Adenosyl-L-methionine + S + Dethiobiotin → L-Methionine + H+ + BIOT + 5'-Deoxyadenosine  (cytosol)

174. diacylglycerol kinase (n-C12:0) (rxn08294), EC 2.7.1.107
   ATP + 1,2-Diacyl-sn-glycerol didodecanoyl → ADP + 1,2-didodecanoyl-sn-glycerol 3-phosphate  (cytosol)

175. diacylglycerol kinase (n-C14:0) (rxn08295), EC 2.7.1.107
   ATP + 1,2-Diacyl-sn-glycerol ditetradecanoyl → ADP + 1,2-ditetradecanoyl-sn-glycerol 3-phosphate  (cytosol)

176. diacylglycerol kinase (n-C14:1) (rxn08296), EC 2.7.1.107
   ATP + 1,2-Diacyl-sn-glycerol ditetradec-7-enoyl → ADP + 1,2-ditetradec-7-enoyl-sn-glycerol 3-phosphate  (cytosol)

177. diacylglycerol kinase (n-C16:0) (rxn08297), EC 2.7.1.107
   ATP + 1,2-Diacyl-sn-glycerol dihexadecanoyl → ADP + 1,2-dihexadecanoyl-sn-glycerol 3-phosphate  (cytosol)

178. diacylglycerol kinase (n-C16:1) (rxn08298), EC 2.7.1.107
   ATP + 1,2-Diacyl-sn-glycerol dihexadec-9-enoyl → ADP + 1,2-dihexadec-9-enoyl-sn-glycerol 3-phosphate  (cytosol)

179. CDP-diacylglycerol synthetase (n-C16:1) (rxn08310), EC 2.7.7.41
   CTP + 1,2-dihexadec-9-enoyl-sn-glycerol 3-phosphate ⇌ PPi + CDP-1,2-dihexadec-9-enoylglycerol  (cytosol)

180. Phosphatidylserine syntase (n-C16:1) (rxn09209), EC 2.7.8.8
   L-Serine + CDP-1,2-dihexadec-9-enoylglycerol → CMP + H+ + phosphatidylserine dihexadec-9-enoyl  (cytosol)

181. Phosphatidylserine decarboxylase (n-C16:1) (rxn09201), EC 4.1.1.65
   2 H+ + phosphatidylserine dihexadec-9-enoyl ⇌ CO2 + phosphatidylethanolamine dihexadec-9enoyl  (cytosol)

182. diacylglycerol kinase (n-C18:0) (rxn08299), EC 2.7.1.107
   ATP + 1,2-Diacyl-sn-glycerol dioctadecanoyl → ADP + 1,2-dioctadecanoyl-sn-glycerol 3-phosphate  (cytosol)

183. CDP-diacylglycerol synthetase (n-C18:0) (rxn08311), EC 2.7.7.41
   CTP + 1,2-dioctadecanoyl-sn-glycerol 3-phosphate ⇌ PPi + CDP-1,2-dioctadecanoylglycerol  (cytosol)

184. Phosphatidylserine syntase (n-C18:0) (rxn09210), EC 2.7.8.8
   L-Serine + CDP-1,2-dioctadecanoylglycerol → CMP + H+ + phosphatidylserine dioctadecanoyl  (cytosol)

185. Phosphatidylserine decarboxylase (n-C18:0) (rxn09202), EC 4.1.1.65
   2 H+ + phosphatidylserine dioctadecanoyl ⇌ CO2 + phosphatidylethanolamine dioctadecanoyl  (cytosol)

186. diacylglycerol kinase (n-C18:1) (rxn08300), EC 2.7.1.107
   ATP + 1,2-Diacyl-sn-glycerol dioctadec-11-enoyl → ADP + 1,2-dioctadec-11-enoyl-sn-glycerol 3-phosphate  (cytosol)

187. enoyl-[acyl-carrier-protein] reductase (NADH) (n-C12:1) (rxn08386), EC 1.3.1.9
   NADH + H+ + trans-3-cis-5-dodecenoyl-[acyl-carrier protein] → NAD + cis-dodec-5-enoyl-[acyl-carrier protein]  (cytosol)

188. enoyl-[acyl-carrier-protein] reductase (NADPH) (n-C12:1) (rxn08387), EC 1.3.1.10
   NADPH + H+ + trans-3-cis-5-dodecenoyl-[acyl-carrier protein] → NADP + cis-dodec-5-enoyl-[acyl-carrier protein]  (cytosol)

189. enoyl-[acyl-carrier-protein] reductase (NADH) (n-C14:1) (rxn08390), EC 1.3.1.9
   NADH + H+ + trans-3-cis-7-myristoleoyl-[acyl-carrier protein] → NAD + Tetradecenoyl-ACP  (cytosol)

190. enoyl-[acyl-carrier-protein] reductase (NADPH) (n-C14:1) (rxn08391), EC 1.3.1.10
   NADPH + H+ + trans-3-cis-7-myristoleoyl-[acyl-carrier protein] → NADP + Tetradecenoyl-ACP  (cytosol)

191. enoyl-[acyl-carrier-protein] reductase (NADH) (n-C16:1) (rxn08394), EC 1.3.1.9
   NADH + H+ + trans-3-cis-9-palmitoleoyl-[acyl-carrier protein] → NAD + Hexadecenoyl-ACP  (cytosol)

192. 1-hexadec-7-enoyl-sn-glycerol 3-phosphate O-acyltransferase (n-C16:1) (rxn08087), EC 2.3.1.51
   Hexadecenoyl-ACP + 1-hexadec-9-enoyl-sn-glycerol 3-phosphate → ACP + 1,2-dihexadec-9-enoyl-sn-glycerol 3-phosphate  (cytosol)

193. enoyl-[acyl-carrier-protein] reductase (NADPH) (n-C16:1) (rxn08395), EC 1.3.1.10
   NADPH + H+ + trans-3-cis-9-palmitoleoyl-[acyl-carrier protein] → NADP + Hexadecenoyl-ACP  (cytosol)

194. enoyl-[acyl-carrier-protein] reductase (NADH) (n-C18:0) (rxn08396), EC 1.3.1.9
   NADH + H+ + trans-octadec-2-enoyl-[acyl-carrier protein] → NAD + Octadecanoyl-ACP  (cytosol)

195. 1-octadecanoyl-sn-glycerol 3-phosphate O-acyltransferase (n-C18:0) (rxn08088), EC 2.3.1.51
   Octadecanoyl-ACP + 1-octadecanoyl-sn-glycerol 3-phosphate → ACP + 1,2-dioctadecanoyl-sn-glycerol 3-phosphate  (cytosol)

196. enoyl-[acyl-carrier-protein] reductase (NADPH) (n-C18:0) (rxn08397), EC 1.3.1.10
   NADPH + H+ + trans-octadec-2-enoyl-[acyl-carrier protein] → NADP + Octadecanoyl-ACP  (cytosol)

197. enoyl-[acyl-carrier-protein] reductase (NADH) (n-C18:1) (rxn08398), EC 1.3.1.9
   NADH + H+ + trans-3-cis-11-vacceoyl-[acyl-carrier protein] → NAD + Octadecenoyl-ACP  (cytosol)

198. enoyl-[acyl-carrier-protein] reductase (NADPH) (n-C18:1) (rxn08399), EC 1.3.1.10
   NADPH + H+ + trans-3-cis-11-vacceoyl-[acyl-carrier protein] → NADP + Octadecenoyl-ACP  (cytosol)

199. fatty-acid-CoA ligase (decanoate transport via vectoral Co-A coupling) (rxn08448), EC 6.2.1.3
   ATP + CoA + H+ + Decanoate → PPi + AMP + Decanoyl-CoA  (cytosol)

200. fatty-acid-CoA ligase (dodecanoate transport via vectoral Co-A coupling) (rxn08449), EC 6.2.1.3
   ATP + CoA + H+ + ddca → PPi + AMP + Lauroyl-CoA  (cytosol)

201. fatty-acid-CoA ligase (tetradecenoate transport via vectoral Co-A coupling) (rxn08451), EC 6.2.1.3
   ATP + CoA + H+ + tetradecenoate → PPi + AMP + Tetradecenoyl-CoA  (cytosol)

202. tetradecenoyl-coa cis-trans isomerization (rxn09288), EC 5.3.3.8
   Tetradecenoyl-CoA ⇌ (2E)-Tetradecenoyl-CoA  (cytosol)

203. fatty-acid-CoA ligase (hexadecenoate transport via vectoral Co-A coupling) (rxn08453), EC 6.2.1.3
   ATP + CoA + H+ + hexadecenoate → PPi + AMP + Hexadecenoyl-CoA  (cytosol)

204. hexadecenoyl-coa cis-trans isomerization (rxn08706), EC 5.3.3.8
   Hexadecenoyl-CoA ⇌ (2E)-Hexadecenoyl-CoA  (cytosol)

205. fatty-acid-CoA ligase (octadecanoate transport via vectoral Co-A coupling) (rxn08454), EC 6.2.1.3
   ATP + CoA + H+ + ocdca → PPi + AMP + strcoa  (cytosol)

206. stearoyl-1-acylglycerol-3-phosphate O-acyltransferase (rxn10213), EC 2.3.1.51
   strcoa + 1-octadecanoyl-sn-glycerol 3-phosphate → CoA + 1,2-dioctadecanoyl-sn-glycerol 3-phosphate  (cytosol)

207. fatty-acid-CoA ligase (octadecenoate transport via vectoral Co-A coupling) (rxn08455), EC 6.2.1.3
   ATP + CoA + H+ + octadecenoate → PPi + AMP + Octadecenoyl-CoA  (cytosol)

208. Octadecenoyl-coa cis-trans isomerization (rxn09038), EC 5.3.3.8
   Octadecenoyl-CoA ⇌ (2E)-Octadecenoyl-CoA  (cytosol)

209. 3-hydroxyacyl-CoA dehydratase (3-hydroxyoctadecanoyl-CoA) (rxn08413), EC 4.2.1.17
   H2O + (2E)-Octadecenoyl-CoA → (S)-3-Hydroxyoctadecanoyl-CoA  (cytosol)

210. fatty-acid-CoA ligase (hexanoate transport via vectoral Co-A coupling) (rxn08456), EC 6.2.1.3
   ATP + CoA + H+ + Hexanoate → PPi + AMP + Hexanoyl-CoA  (cytosol)

211. fatty-acid-CoA ligase (octanoate transport via vectoral Co-A coupling) (rxn08457), EC 6.2.1.3
   ATP + CoA + H+ + octanoate → PPi + AMP + Octanoyl-CoA  (cytosol)

212. Glycerophosphodiester phosphodiesterase (Glycerophosphoserine) (rxn08668), EC 3.1.4.46
   H2O + Glycerophosphoserine → L-Serine + Glycerol-3-phosphate  (cytosol)

213. Phosphatidylserine syntase (Ecoli) (rxn10111), EC 2.7.8.8
   L-Serine + CDP-diacylglycerol → CMP + phosphatidylserine (Ecoli)  (cytosol)

214. Phosphatidylserine decarboxylase (Ecoli) (rxn10110), EC 4.1.1.65
   H+ + phosphatidylserine (Ecoli) → CO2 + Phosphatidylethanolamine (Ecoli)  (cytosol)

215. Glycerophosphodiester phosphodiesterase (Glycerophosphoglycerol) (rxn08669), EC 3.1.4.46
   H2O + Glycerophosphoglycerol → Glycerol-3-phosphate + Glycerol  (cytosol)

216. murein L,D-carboxypeptidase (murein5px4p) (periplasm) (rxn08926), EC 3.4.17.13
   H2O + two disacharide linked murein units, pentapeptide crosslinked tetrapeptide (A2pm->D-ala) (middle of chain) ⇌ Ala-Ala + two disacharide linked murein units, tripeptide crosslinked tetrapeptide (A2pm->D-ala) (middle of chain)  (cytosol)

217. murein L,D-carboxypeptidase (murein5p5p) (periplasm) (rxn08928), EC 3.4.17.13
   H2O + two linked disacharide pentapeptide murein units (uncrosslinked, middle of chain) ⇌ Ala-Ala + two linked disacharide pentapeptide and tripeptide murein units (uncrosslinked, middle of chain)  (cytosol)

218. murein L,D-carboxypeptidase (murein5px3p) (periplasm) (rxn08930), EC 3.4.17.13
   H2O + two disacharide linked murein units, pentapeptide corsslinked tripeptide (A2pm->A2pm) (middle of chain) ⇌ Ala-Ala + two disacharide linked murein units, tripeptide crosslinked tripeptide (A2pm->A2pm) (middle of chain)  (cytosol)

219. 5'-nucleotidase (dIMP) (rxn09010), EC 3.1.3.5
   H2O + dIMP → Phosphate + H+ + Deoxyinosine  (cytosol)

220. polyphosphate kinase (rxn09176), EC 2.7.4.1
   ATP + Phosphate + H+ ⇌ ADP + PPi  (cytosol)

221. Spermidine acetyltransferase (N8) (rxn09265), EC 2.3.1.57
   Acetyl-CoA + Spermidine → CoA + H+ + N8-Acetylspermidine  (cytosol)

222. glutamate-5-semialdehyde dehydrogenase (rxn09412), EC 1.2.1.41
   NADH + L-Glutamyl 5-phosphate ⇌ NAD + Phosphate + L-Glutamate5-semialdehyde  (cytosol)

223. fatty-acid--CoA ligase (n-C26:0), peroxisomal (rxn09445), EC 6.2.1.3
   ATP + CoA + H+ + hexacosanoate → PPi + AMP + Hexacosanoyl-CoA  (cytosol)

224. fatty-acid--CoA ligase (n-C24:0), peroxisomal (rxn09446), EC 6.2.1.3
   ATP + CoA + H+ + tetracosanoate → PPi + AMP + Lignoceroyl-CoA  (cytosol)

225. fatty-acid--CoA ligase (octadecynoate) (rxn09447), EC 6.2.1.3
   ATP + CoA + H+ + octadecynoate → PPi + AMP + Octadecynoyl-CoA  (cytosol)

226. 3-hydroxyacyl-CoA dehydratase (3-hydroxyhexacosyl-CoA), peroxisomal (rxn09473), EC 4.2.1.17
   H2O + trans-Hexacos-2-enoyl-CoA ⇌ (S)-3-Hydroxyhexacosyl-CoA  (cytosol)

227. Glucokinase (rxn09502), EC 2.7.1.2
   ATP + D-Glucose → ADP + beta-D-Glucose 6-phosphate  (cytosol)

228. biotin synthase (rxn09531), EC 2.8.1.6
   S + Dethiobiotin → 2 H+ + BIOT  (cytosol)

229. mevalonate kinase (utp) (rxn09614), EC 2.7.1.36
   UTP + Mevalonic acid → UDP + 5-phosphomevalonate  (cytosol)

230. 4-amino-5-hydroxymethyl-2-methylpyrimidine synthetase (rxn09633)
   AIR → Phosphate + Glycolaldehyde + Toxopyrimidine  (cytosol)

231. cytosine 5-methyltransferase (rxn09888), EC 2.1.1.37
   S-Adenosyl-L-methionine + Cytosine → S-Adenosyl-homocysteine + H+ + 5-Methylcytosine  (cytosol)

232. Spermidine acetyltransferase (spermine) (rxn09949), EC 2.3.1.57
   2 Acetyl-CoA + Spermine → 2 CoA + 2 H+ + N1,N12-Diacetylspermine  (cytosol)

233. xylan 1,4-beta-xylosidase (rxn09995), EC 3.2.1.37
   H2O + 1,4-beta-D-Xylan ⇌ Xylose  (cytosol)

234. fatty-acid--CoA ligase (Iso-C16:1) (rxn10019), EC 6.2.1.3
   ATP + CoA + Fatty acid (Iso-C16:1) → PPi + AMP + Iso-C16:1 CoA  (cytosol)

235. fatty-acid--CoA ligase (anteiso-C17:1) (rxn10020), EC 6.2.1.3
   ATP + CoA + Fatty acid (Anteiso-C17:1) → PPi + AMP + Anteiso-C17:1 CoA  (cytosol)

236. fatty-acid--CoA ligase (Iso-C17:1) (rxn10021), EC 6.2.1.3
   ATP + CoA + Fatty acid (Iso-C17:1) → PPi + AMP + Iso-C17:1 CoA  (cytosol)

237. NAD kinase (GTP) (rxn10056), EC 2.7.1.23
   NAD + GTP → NADP + GDP  (cytosol)

238. NAD kinase (dGTP) (rxn10058), EC 2.7.1.23
   NAD + dGTP → NADP + dGDP  (cytosol)

239. rxn90002, EC 2.7.2.3
   H+ + 3-Phosphoglycerate + dGTP ⇌ 1,3-Bisphospho-D-glycerate + dGDP  (cytosol)

240. rxn90003, EC 2.7.2.3
   H+ + dATP + 3-Phosphoglycerate ⇌ dADP + 1,3-Bisphospho-D-glycerate  (cytosol)

241. NAD kinase (dTTP) (rxn10060), EC 2.7.1.23
   NAD + TTP → NADP + dTDP  (cytosol)

242. 2,3-diketo-5-methylthio-1-phosphopentane degradation reaction (rxn10075)
   3 H2O + 2,3-diketo5-methylthio-1-phosphopentane → Phosphate + Formate + 7 H+ + 4-methylthio 2-oxobutyrate  (cytosol)

243. palmitoyl-1-acylglycerol-3-phosphate O-acyltransferase (rxn10211), EC 2.3.1.51
   Palmitoyl-CoA + 1-hexadecanoyl-sn-glycerol 3-phosphate → CoA + 1,2-dihexadecanoyl-sn-glycerol 3-phosphate  (cytosol)

244. myristoyl-1-acylglycerol-3-phosphate O-acyltransferase (rxn10212), EC 2.3.1.51
   Myristoyl-CoA + 1-tetradecanoyl-sn-glycerol 3-phosphate → CoA + 1,2-ditetradecanoyl-sn-glycerol 3-phosphate  (cytosol)

245. isoheptadecanoyl-phosphatidylserine decarboxylase (rxn10232), EC 4.1.1.65
   CO2 + Diisoheptadecanoylphosphatidylethanolamine → 2 H+ + Diisoheptadecanoylphosphatidylserine  (cytosol)

246. anteisoheptadecanoyl-phosphatidylserine decarboxylase (rxn10233), EC 4.1.1.65
   CO2 + Dianteisoheptadecanoylphosphatidylethanolamine → 2 H+ + Dianteisoheptadecanoylphosphatidylserine  (cytosol)

247. isotetradecanoyl-phosphatidylserine decarboxylase (rxn10234), EC 4.1.1.65
   CO2 + Diisotetradecanoylphosphatidylethanolamine → 2 H+ + Diisotetradecanoylphosphatidylserine  (cytosol)

248. isopentadecanoyl-phosphatidylserine decarboxylase (rxn10235), EC 4.1.1.65
   CO2 + Diisopentadecanoylphosphatidylethanolamine → 2 H+ + Diisopentadecanoylphosphatidylserine  (cytosol)

249. anteisopentadecanoyl-phosphatidylserine decarboxylase (rxn10236), EC 4.1.1.65
   CO2 + Dianteisopentadecanoylphosphatidylethanolamine → 2 H+ + Dianteisopentadecanoylphosphatidylserine  (cytosol)

250. isohexadecanoyl-phosphatidylserine decarboxylase (rxn10237), EC 4.1.1.65
   CO2 + Diisohexadecanoylphosphatidylethanolamine → 2 H+ + Diisohexadecanoylphosphatidylserine  (cytosol)

251. isoheptadecanoyl-Diacylglycerol kinase (rxn10253), EC 2.7.1.107
   ATP + 1,2-Diisoheptadecanoyl-sn-glycerol → ADP + 1,2-diisoheptadecanoyl-sn-glycerol 3-phosphate  (cytosol)

252. anteisoheptadecanoyl-Diacylglycerol kinase (rxn10254), EC 2.7.1.107
   ATP + 1,2-Dianteisoheptadecanoyl-sn-glycerol → ADP + 1,2-dianteisoheptadecanoyl-sn-glycerol 3-phosphate  (cytosol)

253. isotetradecanoyl-Diacylglycerol kinase (rxn10255), EC 2.7.1.107
   ATP + 1,2-Diisotetradecanoyl-sn-glycerol → ADP + 1,2-diisotetradecanoyl-sn-glycerol 3-phosphate  (cytosol)

254. isopentadecanoyl-Diacylglycerol kinase (rxn10256), EC 2.7.1.107
   ATP + 1,2-Diisopentadecanoyl-sn-glycerol → ADP + 1,2-diisopentadecanoyl-sn-glycerol 3-phosphate  (cytosol)

255. anteisopentadecanoyl-Diacylglycerol kinase (rxn10257), EC 2.7.1.107
   ATP + 1,2-Dianteisopentadecanoyl-sn-glycerol → ADP + 1,2-dianteisopentadecanoyl-sn-glycerol 3-phosphate  (cytosol)

256. isohexadecanoyl-Diacylglycerol kinase (rxn10258), EC 2.7.1.107
   ATP + 1,2-Diisohexadecanoyl-sn-glycerol → ADP + 1,2-diisohexadecanoyl-sn-glycerol 3-phosphate  (cytosol)

257. fatty-acid--CoA ligase (Iso-C14:0) (rxn10404), EC 6.2.1.3
   ATP + CoA + H+ + fa1 → PPi + AMP + Iso-C14:0 CoA  (cytosol)

258. fatty-acid--CoA ligase (anteiso-C15:0) (rxn10405), EC 6.2.1.3
   ATP + CoA + H+ + fa4 → PPi + AMP + Anteiso-C15:0 CoA  (cytosol)

259. fatty-acid--CoA ligase (Iso-C15:0) (rxn10406), EC 6.2.1.3
   ATP + CoA + H+ + fa3 → PPi + AMP + Iso-C15:0 CoA  (cytosol)

260. fatty-acid--CoA ligase (Iso-C16:0) (rxn10407), EC 6.2.1.3
   ATP + CoA + H+ + fa6 → PPi + AMP + Iso-C16:0 CoA  (cytosol)

261. fatty-acid--CoA ligase (anteiso-C17:0) (rxn10408), EC 6.2.1.3
   ATP + CoA + H+ + fa12 → PPi + AMP + Anteiso-C17:0 CoA  (cytosol)

262. fatty-acid--CoA ligase (Iso-C17:0) (rxn10409), EC 6.2.1.3
   ATP + CoA + H+ + fa11 → PPi + AMP + Iso-C17:0 CoA  (cytosol)

263. TMDSf (rxn11007), EC 2.1.1.45
   5-10-Methylenetetrahydrofolate + dUMP + FMNH2 ⇌ FMN + Tetrahydrofolate + dTMP  (cytosol)

264. 5,6,7,8-Tetrahydrofolate:NAD+ oxidoreductase (rxn00685), EC 1.5.1.3
   NAD + Tetrahydrofolate → NADH + 3 H+ + Folate  (cytosol)

265. 5,6,7,8-Tetrahydrofolate:NADP+ oxidoreductase (rxn00687), EC 1.5.1.3
   NADP + Tetrahydrofolate → NADPH + 3 H+ + Folate  (cytosol)

266. S-Adenosyl-L-methionine:tRNA (guanine-N1-)-methyltransferase (rxn11548), EC 2.1.1.31
   S-Adenosyl-L-methionine + tRNA guanine → S-Adenosyl-homocysteine + H+ + tRNA containing N1-methylguanine  (cytosol)

267. S-Adenosyl-L-methionine:tRNA (guanine-N7-)-methyltransferase (rxn11550), EC 2.1.1.33
   S-Adenosyl-L-methionine + tRNA guanine → S-Adenosyl-homocysteine + tRNA containing N7-methylguanine  (cytosol)

268. rxn11599, EC 3.5.2.6
   H2O + Penicillin G → H+ + Benzylpenicilloic acid  (cytosol)

269. ferrochelatase (rxn12218)
   Fe2+ + Protoporphyrin ⇌ Heme + 2 H+  (cytosol)

270. adenine phosphoribosyltransferase (rxn12778), EC 2.4.2.7
   PPi + AICAR ⇌ PRPP + C04051  (cytosol)

271. Gly-Cys aminopeptidase (rxn12844), EC 3.4.11.2
   H2O + Gly-Cys → Glycine + L-Cysteine  (cytosol)

272. Gly-Leu aminopeptidase (rxn12845), EC 3.4.11.2
   H2O + Gly-Leu → Glycine + L-Leucine  (cytosol)

273. Gly-Phe aminopeptidase (rxn12846), EC 3.4.11.2
   H2O + Gly-Phe → Glycine + L-Phenylalanine  (cytosol)

274. Gly-Try aminopeptidase (rxn12847), EC 3.4.11.2
   H2O + Gly-Tyr → Glycine + L-Tyrosine  (cytosol)

275. 3-Hydroxybutyryl-CoA-hydratase (rxn13420)
   H2O + Crotonyl-CoA ⇌ 3-Hydroxybutyryl-CoA  (cytosol)

276. 3-Hydroxybutyryl-CoA-reductase (rxn13421)
   NAD + 3-Hydroxybutyryl-CoA ⇌ NADH + H+ + Acetoacetyl-CoA  (cytosol)

277. ferredoxin-NADP reductase (rxn13705), EC 1.18.1.2
   NADP + H+ + ferrodoxin (reduced form 4:2) ⇌ NADPH + ferrodoxin (oxidized form 4:2)  (cytosol)

278. Peptidoglycan subunit synthesis (rxn13936)
   2 Undecaprenyl-diphospho-N-acetylmuramoyl--N-acetylglucosamine-L-ala-D-glu-meso-2-6-diaminopimeloyl-D-ala-D-ala → 2 H+ + 2 Bactoprenyl diphosphate + two linked disacharide pentapeptide murein units (uncrosslinked, middle of chain)  (cytosol)

279. ATP:N-acetyl-D-glucosamine 1-phosphotransferase (rxn13990), EC 2.7.1.162
   ATP + N-Acetyl-D-glucosamine ⇌ ADP + N-Acetyl-D-glucosamine1-phosphate  (cytosol)

280. UDP-N-acetylglucosamine diphosphorylase (rxn09486), EC 2.7.7.23
   UTP + N-Acetyl-D-glucosamine1-phosphate ⇌ PPi + UDP-N-acetyl-D-galactosamine  (cytosol)

281. [enzyme]-S-sulfanylcysteine:tRNA-uridine sulfurtransferase(ATP-hydrolysing) (rxn14132), EC 2.8.1.4
   ATP + tRNA uridine + C15812 ⇌ PPi + AMP + C15811 + tRNA containing s2U  (cytosol)

282. D-gluconate:NADP+ 2-oxidoreductase (rxn14160), EC 1.1.1.215
   NADPH + H+ + 2-Keto-D-gluconic acid → NADP + GLCN  (cytosol)

283. acetyl-CoA:phosphinothricin N-acetyltransferase (rxn14279), EC 2.3.1.183
   Acetyl-CoA + Phosphinothricin ⇌ CoA + N-Acetylphinothricin  (cytosol)

284. Reduced ferredoxin:H+ oxidoreductase (rxn05759), EC 1.12.7.2
   2 Oxidizedferredoxin + H2 → 2 H+ + 2 Reducedferredoxin  (cytosol)

285. Ferredoxin:NADP+ oxidoreductase (rxn05937), EC 1.18.1.2
   NADP + H+ + Reducedferredoxin ⇌ NADPH + Oxidizedferredoxin  (cytosol)

286. S-Adenosyl-L-methionine:protein-L-glutamate O-methyltransferase (rxn06195), EC 2.1.1.80
   S-Adenosyl-L-methionine + Protein glutamate → S-Adenosyl-homocysteine + Protein glutamate methyl ester  (cytosol)

287. Protein-L-glutamate-O4-methyl-ester acylhydrolase (rxn06196), EC 3.1.1.61
   H2O + Protein glutamate methyl ester ⇌ H+ + Methanol + Protein glutamate  (cytosol)

288. Alditol:NAD+ 1-oxidoreductase (rxn06252), EC 1.1.1.21
   NADH + H+ + Aldose → NAD + Alditol  (cytosol)

289. Alditol:NADP+ 1-oxidoreductase (rxn06253), EC 1.1.1.21
   NADP + Alditol ⇌ NADPH + H+ + Aldose  (cytosol)

290. biotin-carboxyl-carrier-protein:carbon-dioxide ligase (ADP-forming) (rxn06672), EC 6.3.4.14
   ATP + H2CO3 + Holo-[carboxylase] ⇌ ADP + Phosphate + H+ + Carboxybiotin-carboxyl-carrier protein  (cytosol)

291. Acetyl-CoA:carbon-dioxide ligase (ADP-forming) (rxn06673), EC 6.4.1.2
   Acetyl-CoA + Carboxybiotin-carboxyl-carrier protein → Malonyl-CoA + Holo-[carboxylase]  (cytosol)

292. flavodoxin reductase (NADPH) (rxn08519), EC 1.18.1.2
   NADPH + H+ + flavodoxin (oxidized) ⇌ NADP + flavodoxin (reduced)  (cytosol)

293. ribonucleoside-triphosphate reductase (ATP) (flavodoxin) (rxn09235)
   ATP + flavodoxin (reduced) ⇌ H2O + dATP + flavodoxin (oxidized)  (cytosol)

294. ribonucleoside-triphosphate reductase (CTP) (flavodoxin) (rxn09237)
   CTP + flavodoxin (reduced) ⇌ H2O + dCTP + flavodoxin (oxidized)  (cytosol)